A KEGG organism pathway
Organism: Solanum pennellii (Eukaryotes > Plants > Eudicots > Nightshade family)
The steps and any description are KEGG's general ones. This genome's genes are matched to them by orthology.

Reactions:
Delta1-Piperideine-2-carboxylate => L-Pipecolate. L-Pipecolate + NAD+ <=> Delta1-Piperideine-2-carboxylate + NADH + H+ (R02201, EC 1.5.1.1). Catalysed by 1-piperideine-2-carboxylate/1-pyrroline-2-carboxylate reductase [NAD(P)H]: 107021100.
Delta1-Piperideine-2-carboxylate => L-Pipecolate. L-Pipecolate + NADP+ <=> Delta1-Piperideine-2-carboxylate + NADPH + H+ (R02203, EC 1.5.1.1). Catalysed by 1-piperideine-2-carboxylate/1-pyrroline-2-carboxylate reductase [NAD(P)H]: 107021100.
Cadaverine => 5-Aminopentanal. Cadaverine + H2O + Oxygen <=> 5-Aminopentanal + Ammonia + Hydrogen peroxide (R06740, EC 1.4.3.21). Catalysed by primary-amine oxidase: 107012994, 107020357, 107022669, 107027112, 107028398, 107030474, 107030611.
Phenyllactate => Phenyllactylglucose. Phenyllactate + UDP-glucose <=> Phenyllactylglucose + UDP (R12916, EC 2.4.1.399). Catalysed by phenyllactate glucosyltransferase: 107028035.
Phenyllactylglucose + Tropine => Littorine. Tropine + Phenyllactylglucose <=> Littorine + D-Glucose (R08432, EC 2.4.1.400). Catalysed by littorine synthase: 107018611.
L-Phenylalanine <=> Phenylpyruvate. L-Phenylalanine + 2-Oxoglutarate <=> Phenylpyruvate + L-Glutamate (R00694, EC 2.6.1.1, 2.6.1.5, 2.6.1.9). Catalysed by aspartate aminotransferase, chloroplastic: 107028571; tyrosine aminotransferase: 107005550, 107006026, 107026348, 107026415, 107031866, 107032620; histidinol-phosphate aminotransferase: 107018319; aspartate aminotransferase, cytoplasmic: 107026600, 107028388; aspartate aminotransferase, mitochondrial: 107001911, 107026389; bifunctional aspartate aminotransferase and glutamate/aspartate-prephenate aminotransferase: 107018133.
Putrescine => N-Methylputrescine. S-Adenosyl-L-methionine + Putrescine <=> S-Adenosyl-L-homocysteine + N-Methylputrescine (R01153, EC 2.1.1.53). Catalysed by putrescine N-methyltransferase: 107022573, 107028024.
N-Methylputrescine => 1-Methylpyrrolinium. N-Methylputrescine + Oxygen + H+ <=> 1-Methylpyrrolinium + Hydrogen peroxide + Ammonia (R04027, EC 1.4.3.21). Catalysed by primary-amine oxidase: 107012994, 107020357, 107022669, 107027112, 107028398, 107030474, 107030611.
Nicotine <=> Nornicotine (R06738). Catalysed by nicotine N-demethylase: 107015992, 107016383.
Hygrine => Tropinone. 4-(1-Methyl-2-pyrrolidinyl)-3-oxobutanoate <=> Tropinone (R06733). Catalysed by ecgonone synthase: 107001763, 107032483.
Tropinone => Tropine. Tropine + NADP+ <=> Tropinone + NADPH + H+ (R02832, EC 1.1.1.206). Catalysed by tropinone reductase I: 107012325, 107012924, 107017193, 107021721, 107022681, 107023765, 107029382, 107029472, 107030622, 107030717, 107032344, 107032514.
Tropinone => Pseudotropine. Tropinone + NADPH + H+ <=> Pseudotropine + NADP+ (R06734, EC 1.1.1.236). Catalysed by tropinone reductase II: 107018368.
Links Nicotinate and N-Methylnicotinate. S-Adenosyl-L-methionine + Nicotinate <=> S-Adenosyl-L-homocysteine + N-Methylnicotinate (R01721, EC 2.1.1.7). Catalysed by nicotinate N-methyltransferase: 107002598.
Malonyl-CoA => 3-Oxoglutarate. 2 Malonyl-CoA + H2O <=> 3-Oxoglutarate + 2 CoA + CO2 (R13516, EC 2.3.1.333). Catalysed by 3-oxoglutarate synthase: 107020878.
4-(1-Methyl-2-pyrrolidinyl)-3-oxobutanoate => Ecgonone. 4-(1-Methyl-2-pyrrolidinyl)-3-oxobutanoate + [Reduced NADPH---hemoprotein reductase] + Oxygen <=> Ecgonone + [Oxidized NADPH---hemoprotein reductase] + 2 H2O (R13546, EC 1.14.14.194). Catalysed by ecgonone synthase: 107001763, 107032483.

This pathway is Tropane, piperidine and pyridine alkaloid biosynthesis - Solanum pennellii.
KEGG pathway spen00960
Class: Metabolism > Biosynthesis of other secondary metabolites
